# Flagellar assembly - Pontivivens ytuae
KEGG pathway poz02040
Organism: Pontivivens ytuae (Prokaryotes > Bacteria > Alphaproteobacteria > Pontivivens)
Derived from the reference map by orthology, which does not show that the pathway is active here.
Class: Cellular Processes > Cell motility

Genes:
fliE (I0K15_14940): flagellar hook-basal body complex protein FliE [K02408]
fliF (I0K15_15465): flagellar M-ring protein FliF [K02409]
I0K15_15445: hypothetical protein [K02410]
fliI (I0K15_14925): flagellum-specific ATP synthase FliI [K02412; EC 7.4.2.8]
I0K15_14970: flagellar basal body-associated FliL family protein [K02415]
I0K15_15470: flagellar basal body-associated FliL family protein [K02415]
I0K15_15055: FliM/FliN family flagellar motor switch protein [K02416]
I0K15_15455: FliM/FliN family flagellar motor switch protein [K02417]
fliP (I0K15_15450): flagellar type III secretion system pore protein FliP [K02419]
I0K15_14945: flagellar biosynthetic protein FliQ [K02420]
I0K15_14985: flagellar biosynthetic protein FliR [K02421]
flhA (I0K15_14990): flagellar biosynthesis protein FlhA [K02400]
I0K15_14980: flagellar biosynthesis protein FlhB [K02401]
flgA (I0K15_14960): flagellar basal body P-ring formation protein FlgA [K02386]
I0K15_14930: hypothetical protein [K02387]
flgC (I0K15_14935): flagellar basal body rod protein FlgC [K02388]
flgD (I0K15_14885): flagellar hook assembly protein FlgD [K02389]
I0K15_15065: flagellar hook-basal body complex protein [K02390]
I0K15_14950: flagellar hook-basal body complex protein [K02391]
flgG (I0K15_14955): flagellar basal-body rod protein FlgG [K02392]
I0K15_14965: flagellar basal body L-ring protein FlgH [K02393]
I0K15_15080: flagellar basal body P-ring protein FlgI [K02394]
I0K15_14895: rod-binding protein [K02395]
flgK (I0K15_15070): flagellar hook-associated protein FlgK [K02396]
I0K15_15075: hypothetical protein [K02397]
I0K15_14905: flagellin [K02406]
motA (I0K15_15485): flagellar motor stator protein MotA [K02556]
I0K15_15060: chemotaxis protein MotB [K02557]
rpoD (I0K15_01920): RNA polymerase sigma factor RpoD [K03086]
rpoN (I0K15_09085): RNA polymerase factor sigma-54 [K03092]
